Organism: Dioscorea dumetorum
Source: MapMan bin assignment (PLAZA 5.0)

Genes assigned to this bin (3):
- DDU732G0025
- DDU479G0273
- DDU479G0250

MapMan bin: Protein biosynthesis > translation initiation > Pre-Initiation Complex (PIC) module > eIF2 Met-tRNA binding factor activity > eIF2-GDP recycling complex (eIF2B) > component eIF2B-gamma
Identifier: 17.4.1.2.3.3
Parent bin: Protein biosynthesis > translation initiation > Pre-Initiation Complex (PIC) module > eIF2 Met-tRNA binding factor activity > eIF2-GDP recycling complex (eIF2B)
